Nonribosomal peptide structures - Flagellimonas maritima
KEGG pathway spon01054
Organism: Flagellimonas maritima (Prokaryotes > Bacteria > Bacteroidota > Flagellimonas)
Genes are placed on KEGG's reference pathway by orthology. The organism may not use every step.
Class: Metabolism > Metabolism of terpenoids and polyketides

[Genes]
* HME9304_01278: Aspartate racemase [K01779; EC 5.1.1.13]
